Thiamine metabolism - Brevibacterium casei
KEGG pathway bcau00730
Organism: Brevibacterium casei (Prokaryotes > Bacteria > Actinomycetota > Brevibacterium)
Genes are placed on KEGG's reference pathway by orthology. The organism may not use every step.
Only part of this genome's gene assignments is listed here.
Class: Metabolism > Metabolism of cofactors and vitamins

[Thiamine salvage pathway, HMP/HET => TMP (module M00899, complete in this genome)]
(1) 5-(2-Hydroxyethyl)-4-methylthiazole => 4-Methyl-5-(2-phosphooxyethyl)thiazole. ATP + 5-(2-Hydroxyethyl)-4-methylthiazole <=> ADP + 4-Methyl-5-(2-phosphooxyethyl)thiazole (R04448, EC 2.7.1.50). Catalysed by hydroxyethylthiazole kinase: thiM (I6G59_17945).
(2) New starting compound: 4-Amino-5-hydroxymethyl-2-methylpyrimidine => 4-Amino-2-methyl-5-(phosphooxymethyl)pyrimidine. ATP + 4-Amino-5-hydroxymethyl-2-methylpyrimidine <=> ADP + 4-Amino-2-methyl-5-(phosphooxymethyl)pyrimidine (R03471, EC 2.7.1.49). Catalysed by hydroxymethylpyrimidine/phosphomethylpyrimidine kinase: thiD (I6G59_04540), thiD (I6G59_17935).
(3) 4-Amino-2-methyl-5-(phosphooxymethyl)pyrimidine => 4-Amino-5-hydroxymethyl-2-methylpyrimidine diphosphate. ATP + 4-Amino-2-methyl-5-(phosphooxymethyl)pyrimidine <=> ADP + 4-Amino-5-hydroxymethyl-2-methylpyrimidine diphosphate (R04509, EC 2.7.4.7). Catalysed by hydroxymethylpyrimidine/phosphomethylpyrimidine kinase: thiD.
(4) 4-Amino-5-hydroxymethyl-2-methylpyrimidine diphosphate + 4-Methyl-5-(2-phosphooxyethyl)thiazole => Thiamin monophosphate. Reaction R03223.

[Thiamine biosynthesis, archaea, AIR (+ NAD+) => TMP/TPP (module M00896, partly present)]
(1) Glycine + NAD+ => ADP-5-ethyl-4-methylthiazole-2-carboxylate. Reaction R12026.
(2) ADP-5-ethyl-4-methylthiazole-2-carboxylate => 2-(2-Carboxy-4-methylthiazol-5-yl)ethyl phosphate. Reaction R10711.
(3) New starting compound: Aminoimidazole ribotide => 4-Amino-2-methyl-5-(phosphooxymethyl)pyrimidine. Aminoimidazole ribotide + S-Adenosyl-L-methionine <=> 4-Amino-2-methyl-5-(phosphooxymethyl)pyrimidine + 5'-Deoxyadenosine + L-Methionine + Formate + CO (R03472, EC 4.1.99.17). Catalysed by phosphomethylpyrimidine synthase: thiC (I6G59_05765).
(4) 4-Amino-2-methyl-5-(phosphooxymethyl)pyrimidine => 4-Amino-5-hydroxymethyl-2-methylpyrimidine diphosphate. Reaction R04509 (thiD), as in step 3 of module M00899.
(5) 4-Amino-5-hydroxymethyl-2-methylpyrimidine diphosphate + 2-(2-Carboxy-4-methylthiazol-5-yl)ethyl phosphate => Thiamin monophosphate. Reaction R10712.
(6) Thiamin monophosphate => Thiamin diphosphate. ATP + Thiamin monophosphate <=> ADP + Thiamin diphosphate (R00617, EC 2.7.4.16). Catalysed by thiamine-monophosphate kinase: thiL (I6G59_15525).

[Further reactions]
- Glycine => Iminoglycine. Glycine + Oxygen <=> Iminoglycine + Hydrogen peroxide (R07463, EC 1.4.3.19). Catalysed by glycine oxidase: thiO (I6G59_10645).
- Thiamin monophosphate => Thiamine. Thiamin monophosphate + H2O <=> Thiamine + Orthophosphate (R02135, EC 3.1.3.100). Catalysed by ribosome biogenesis GTPase / thiamine phosphate phosphatase: rsgA (I6G59_11230).
- Thiamin diphosphate => Thiamin monophosphate. Thiamin diphosphate + H2O <=> Thiamin monophosphate + Orthophosphate (R00615, EC 3.6.1.-). Catalysed by ribosome biogenesis GTPase / thiamine phosphate phosphatase: rsgA.
- Thiamin diphosphate => Thiamin triphosphate. Thiamin diphosphate + ADP <=> Thiamin triphosphate + AMP (R11319, EC 2.7.4.3). Catalysed by adenylate kinase: I6G59_08975.
- Thiamine => 4-Amino-5-hydroxymethyl-2-methylpyrimidine + 5-(2-Hydroxyethyl)-4-methylthiazole. Thiamine + H2O <=> 4-Amino-5-hydroxymethyl-2-methylpyrimidine + 5-(2-Hydroxyethyl)-4-methylthiazole + H+ (R02133, EC 3.5.99.2). Catalysed by thiaminase (transcriptional activator TenA): I6G59_06730, I6G59_17930.
- 4-Amino-5-aminomethyl-2-methylpyrimidine => 4-Amino-5-hydroxymethyl-2-methylpyrimidine. 4-Amino-5-aminomethyl-2-methylpyrimidine + H2O <=> 4-Amino-5-hydroxymethyl-2-methylpyrimidine + Ammonia (R09993, EC 3.5.99.2). Catalysed by thiaminase (transcriptional activator TenA): I6G59_06730, I6G59_17930.

[Modules complete in this genome]
- Thiamine salvage pathway, HMP/HET => TMP (M00899)
